Molybdopterin biosynthesis in Pelusios castaneus

Class: Cofactor biosynthesis. Proteins placed by automatic annotation (unreviewed entries).

Member: molybdopterin synthase (EC 2.8.1.12). Genes: MOCS2 (A0A8C8R700)
  2 [molybdopterin-synthase sulfur-carrier protein]-C-terminal-Gly-aminoethanethioate + cyclic pyranopterin phosphate + H2O = molybdopterin + 2 [molybdopterin-synthase sulfur-carrier protein]-C-terminal Gly-Gly + 2 H(+) [RHEA:26333]
Member: molybdopterin molybdotransferase (EC 2.10.1.1); molybdopterin adenylyltransferase (EC 2.7.7.75). Genes: ENSPCEG00000001785.1 (A0A8C8R9I0)
  adenylyl-molybdopterin + molybdate = Mo-molybdopterin + AMP + H(+) [RHEA:35047]
  molybdopterin + ATP + H(+) = adenylyl-molybdopterin + diphosphate [RHEA:31331]
Member: molybdopterin-synthase adenylyltransferase (EC 2.7.7.80); molybdopterin synthase sulfurtransferase (EC 2.8.1.11). Genes: MOCS3 (A0A8C8SBW6)
  [molybdopterin-synthase sulfur-carrier protein]-C-terminal Gly-Gly + ATP + H(+) = [molybdopterin-synthase sulfur-carrier protein]-C-terminal Gly-Gly-AMP + diphosphate [RHEA:43616]
  [molybdopterin-synthase sulfur-carrier protein]-C-terminal Gly-Gly-AMP + S-sulfanyl-L-cysteinyl-[cysteine desulfurase] + AH2 = [molybdopterin-synthase sulfur-carrier protein]-C-terminal-Gly-aminoethanethioate + L-cysteinyl-[cysteine desulfurase] + A + AMP + 2 H(+) [RHEA:48612]
Member: cyclic pyranopterin monophosphate synthase (EC 4.6.1.17). Genes: ENSPCEG00000003286.1 (A0A8C8REI0)
  (8S)-3',8-cyclo-7,8-dihydroguanosine 5'-triphosphate = cyclic pyranopterin phosphate + diphosphate [RHEA:49580]
Other members. Genes: MOCS2 (A0A8C8VE08)
